Organism: Candidatus Kinetoplastidibacterium blastocrithidiae TCC012E. Proteins placed by automatic annotation (unreviewed entries).

Sub-pathway: AMP from ADP
Step 1 of 1: adenylate kinase (EC 2.7.4.3). Genes: adk (BCUE_0518, M1M089)
  AMP + ATP = 2 ADP [RHEA:12973]

Pathway: AMP biosynthesis via salvage pathway (purine metabolism) in Candidatus Kinetoplastidibacterium blastocrithidiae TCC012E.
